UDP-alpha-D-xylose biosynthesis in Cryptosporidium parvum Iowa II

Class: Nucleotide-sugar biosynthesis. Proteins placed by automatic annotation (unreviewed entries).

Sub-pathway: UDP-alpha-D-xylose from UDP-alpha-D-glucuronate
Step 1 of 1: UDP-glucuronate decarboxylase (EC 4.1.1.35). Genes: cgd2_1900 (A3FQ77)
  UDP-alpha-D-glucuronate + H(+) = UDP-alpha-D-xylose + CO2 [RHEA:23916]
